KEGG_FERULATE-5-HYDROXYLASE
Populus trichocarpa, PlantGSEA

ferulate-5-hydroxylase

Genes (2):
Potri.005G117500, Potri.007G016400
